Organism: Oryza sativa ssp. japonica
Source: MapMan bin assignment (PLAZA 5.0)

Genes assigned to this bin (1):
- LOC4331069 (mRNA-decapping enzyme subunit 2)

MapMan bin: RNA processing > RNA surveillance > mRNA deadenylation-dependent decay > mRNA decapping complex > hydrolase component DCP2
Identifier: 16.4.2.2.2
Parent bin: RNA processing > RNA surveillance > mRNA deadenylation-dependent decay > mRNA decapping complex
